Viral life cycle - HIV-1 - Paraburkholderia hospita
KEGG pathway phs03250
Organism: Paraburkholderia hospita (Prokaryotes > Bacteria > Betaproteobacteria > Paraburkholderia)
Derived from the reference map by orthology, which does not show that the pathway is active here.
Class: Genetic Information Processing > Information processing in viruses

## Genes
  C2L64_06280: peptidylprolyl isomerase [K03767; EC 5.2.1.8]
